UDP-alpha-D-xylose biosynthesis in Antarcticibacterium arcticum

Class: Nucleotide-sugar biosynthesis. Proteins placed by automatic annotation (unreviewed entries).

Other members. Genes: FK178_12465 (A0A5B8YQ49)
